Organism: Marchantia polymorpha
Source: MapMan bin assignment (MapMan store resource 538)

Genes assigned to this bin (1):
- mapoly0031s0115

MapMan bin: Phytohormone action > auxin > transport > polar auxin transport system > regulatory protein (BIG)
Identifier: 11.2.4.1.3
Parent bin: Phytohormone action > auxin > transport > polar auxin transport system
